Glycosaminoglycan biosynthesis - heparan sulfate / heparin - Martes martes (European pine marten)
KEGG pathway mmaq00534
Organism: Martes martes (European pine marten)
The steps and any description are KEGG's general ones. This genome's genes are matched to them by orthology.
Only part of this genome's gene assignments is listed here.
Class: Metabolism > Glycan biosynthesis and metabolism

Reactions:
(Xyl)1 (Ser)1 => (Gal)1 (Xyl)1 (Ser)1. UDP-D-galactose + G00154 <=> UDP + G00155 (R05926, EC 2.4.1.133). Catalysed by xylosylprotein 4-beta-galactosyltransferase: B4GALT7 (308342769).
(Gal)2 (GlcA)1 (GlcNAc)1 (Xyl)1 (Ser)1 => (Gal)2 (GlcA)2 (GlcNAc)1 (Xyl)1 (Ser)1. UDP-D-glucuronate + G00162 <=> UDP + G00163 (R05935, EC 2.4.1.225). Catalysed by glucuronyl/N-acetylglucosaminyl transferase EXT2: EXT2 (308351842).
G00164 + UDP-D-glucuronate <=> G00165 + UDP (R10138, EC 2.4.1.225). Catalysed by glucuronyl/N-acetylglucosaminyl transferase EXT2: EXT2.
G00165 + UDP-N-acetyl-D-glucosamine <=> G13062 + UDP (R10139, EC 2.4.1.224). Catalysed by glucuronyl/N-acetylglucosaminyl transferase EXT2: EXT2.

Other genes on the map:
GLCE (308345434): heparosan-N-sulfate-glucuronate 5-epimerase [K01793; EC 5.1.3.17]
HS3ST3A1 (308357288): [heparan sulfate]-glucosamine 3-sulfotransferase 3 [K07809; EC 2.8.2.30]
LOC308357791 (308357791): [heparan sulfate]-glucosamine 3-sulfotransferase 3 [K07809; EC 2.8.2.30]

Modules complete in this genome:
Glycosaminoglycan biosynthesis, heparan sulfate backbone (M00059)
